L-isoleucine biosynthesis in Nocardioides agri

Class: Amino-acid biosynthesis. Proteins placed by automatic annotation (unreviewed entries).

Sub-pathway: 2-oxobutanoate from pyruvate
Step 1 of 3: (R)-citramalate synthase (EC 2.3.3.21). Genes: GON03_04330 (A0A6L6XRZ7)
  pyruvate + acetyl-CoA + H2O = (3R)-citramalate + CoA + H(+) [RHEA:19045]

Sub-pathway: L-isoleucine from 2-oxobutanoate
Step 1 of 4: acetolactate synthase (EC 2.2.1.6). Genes: ilvN (GON03_04820, A0A6L6XNU5), GON03_04825 (A0A6L6XP41)
  2 pyruvate + H(+) = (2S)-2-acetolactate + CO2 [RHEA:25249]
Step 2 of 4: ketol-acid reductoisomerase (NADP(+)) (EC 1.1.1.86); ketol-acid reductoisomerase [NAD(P)(+)] (EC 1.1.1.383). Genes: ilvC (GON03_04815, A0A6L6XMI3)
  (2R)-2,3-dihydroxy-3-methylbutanoate + NADP(+) = (2S)-2-acetolactate + NADPH + H(+) [RHEA:22068]
  (2R,3R)-2,3-dihydroxy-3-methylpentanoate + NADP(+) = (S)-2-ethyl-2-hydroxy-3-oxobutanoate + NADPH + H(+) [RHEA:13493]
Step 3 of 4: dihydroxy-acid dehydratase (EC 4.2.1.9). Genes: ilvD (GON03_04880, A0A6L6XMR6)
  (2R,3R)-2,3-dihydroxy-3-methylpentanoate = (S)-3-methyl-2-oxopentanoate + H2O [RHEA:27694]
  (2R)-2,3-dihydroxy-3-methylbutanoate = 3-methyl-2-oxobutanoate + H2O [RHEA:24809]
Step 4 of 4: branched-chain-amino-acid transaminase (EC 2.6.1.42). Genes: GON03_04345 (A0A6L6XN70)
  L-isoleucine + 2-oxoglutarate = (S)-3-methyl-2-oxopentanoate + L-glutamate [RHEA:24801]
  L-valine + 2-oxoglutarate = 3-methyl-2-oxobutanoate + L-glutamate [RHEA:24813]
  L-leucine + 2-oxoglutarate = 4-methyl-2-oxopentanoate + L-glutamate [RHEA:18321]
